Streptomycin biosynthesis in Gardnerella kenyensis
Subsystem of 2026100.4 (emmamglass/bacterialvaginosis_interactions), a genome-scale metabolic model of Gardnerella kenyensis. It holds 3 reactions and 3 genes.
The model file names no subsystems; reactions are grouped by the subsystem or pathway that their identifiers have in BiGG, VMH, KEGG or MetaCyc, so a group may be only a fragment of its pathway.
Gene identifiers with a prefix, such as gvh:HMPREF9231_0053, appear to be sequence matches in KEGG and can belong to other species.

1. Hexokinase (rxn34232_c), EC 2.7.1.1, 2.7.1.2
   ATP + D-Glucose ⇌ ADP + H+ + D-glucose-6-phosphate  (cytosol)
   Genes: gvh:HMPREF9231_0053

2. 1D-myo-inositol-3-phosphate lyase (isomerizing) (rxn38174_c), EC 5.5.1.4
   6-O-phosphonato-alpha-D-glucopyranose → Inositol 3-phosphate  (cytosol)
   Genes: gva:HMPREF0424_1276

3. Myo-Inositol-1(Or 4)-Monophosphatase (rxn28001_c), EC 3.1.3.25
   Inositol 3-phosphate + H2O → Phosphate + L-Inositol  (cytosol)
   Genes: gva:HMPREF0424_0896

Genes: gva:HMPREF0424_0896, gvh:HMPREF9231_0053, gva:HMPREF0424_1276